Path2Models BMID000000141450: Styrene degradation
Organism: Alteromonas sp. (strain SN2)
7 reactions and 11 genes.
The model assigns no subsystems; reactions are grouped by the KEGG pathway of their KEGG reaction, so a group may be only a fragment of its pathway. Arrows are two-way because the pipeline did not curate directions.

1. Homogentisate:oxygen 1,2-oxidoreductase (decyclizing) (MNXR2959_i), EC 1.13.11.5
   H(+) + 4-maleylacetoacetate <-> homogentisate + dioxygen  (intracellular)
   Genes: hmgA [ambt_11000] or MetaCyc_GHV1_2202_MONOMER

2. 2-phenylacetamide amidohydrolase (MNXR706_i), EC 3.5.1.4
   H(+) + H2O + 2-phenylacetamide <-> H(+) + NH4(+) + phenylacetate  (intracellular)
   Genes: AMBT_RS20655 [ambt_21085]

3. R05551 (MNXR55043_i), EC 3.5.1.4, 3.5.1.49
   H2O + acrylamide <-> acrylate + NH4(+)  (intracellular)
   Genes: AMBT_RS20655 [ambt_21085] or MetaCyc_GHV1_2148_MONOMER or MetaCyc_GHV1_4224_MONOMER

4. Acrylonitrile aminohydrolase (MNXR9964_i), EC 3.5.5.1, 3.5.5.5, 3.5.5.7
   H(+) + 2 H2O + acrylonitrile <-> H(+) + acrylate + NH4(+)  (intracellular)

5. 4-Maleylacetoacetate cis-trans-isomerase (MNXR3379_i), EC 5.2.1.2
   4-maleylacetoacetate <-> 4-fumarylacetoacetate(2-)  (intracellular)
   Genes: MetaCyc_GHV1_2618_MONOMER or MetaCyc_GHV1_3607_MONOMER

6. 4-fumarylacetoacetate fumarylhydrolase (MNXR2339_i), EC 3.7.1.2
   H2O + 4-fumarylacetoacetate(2-) <-> H(+) + acetoacetate + fumarate(2-)  (intracellular)
   Genes: AMBT_RS12785 [ambt_13000] or MetaCyc_GHV1_971_MONOMER or MetaCyc_GHV1_3594_MONOMER or MetaCyc_GHV1_3605_MONOMER

7. acrylamide hydro-lyase (MNXR11690_i), EC 4.2.1.66, 4.2.1.84
   H2O + acrylonitrile <-> acrylamide  (intracellular)